pyrimidine nucleobases salvage II

Organism: Pseudomonas fluorescens SBW25
Source: PFLU216595Cyc 22.5 (computationally predicted pathway/genome database)

Reaction steps:
1. cytosine + H2O + H+ => uracil + ammonium (EC 3.5.4.1; CYTDEAM-RXN)
   enzyme: cytosine deaminase, encoded by PFLU_RS10380
[pyrimidine nucleobases salvage I]
2. 5-phospho-α-D-ribose 1-diphosphate + uracil => diphosphate + UMP (EC 2.4.2.9; URACIL-PRIBOSYLTRANS-RXN)
   enzyme: uracil phosphoribosyltransferase, encoded by PFLU_RS04485
   enzyme: bifunctional pyr operon transcriptional regulator/uracil phosphoribosyltransferase, encoded by PFLU_RS28340

Genes (3): PFLU_RS10380, PFLU_RS04485, PFLU_RS28340

Identifier: PWY-7194
Synonyms: cytosine salvage
Pathway class: Pyrimidine Nucleotide Salvage
Sub-pathways: pyrimidine nucleobases salvage I
Linked pathways: UMP -> UTP and CTP de novo biosynthesis
Evidence: computational
